DTTP biosynthesis in Flavobacterium franklandianum

Class: Pyrimidine metabolism. Proteins placed by automatic annotation (unreviewed entries).

Member: thymidylate synthase (EC 2.1.1.45). Genes: thyA (FNW17_08960, A0A553CKR7)
  dUMP + (6R)-5,10-methylene-5,6,7,8-tetrahydrofolate = 7,8-dihydrofolate + dTMP [RHEA:12104]
